A KEGG organism pathway
Organism: Thiomonas arsenitoxydans (Prokaryotes > Bacteria > Betaproteobacteria > Thiomonas)
Projected from a reference pathway through KEGG orthologs, so not all of it need apply to this organism.

Reaction sequence 1 (genes listed for only part of it)
(1) GTP => Formamidopyrimidine nucleoside triphosphate. GTP + H2O <=> Formamidopyrimidine nucleoside triphosphate (R00428, EC 3.5.4.16). Catalysed by GTP cyclohydrolase IB: THI_1795, THI_2901.
(2) Formamidopyrimidine nucleoside triphosphate => 2,5-Diaminopyrimidine nucleoside triphosphate. Formamidopyrimidine nucleoside triphosphate + H2O <=> 2,5-Diaminopyrimidine nucleoside triphosphate + Formate (R05046, EC 3.5.4.16). Catalysed by GTP cyclohydrolase IB: THI_1795, THI_2901.
(3) 2,5-Diaminopyrimidine nucleoside triphosphate <=> 2,5-Diamino-6-(5'-triphosphoryl-3',4'-trihydroxy-2'-oxopentyl)-amino-4-oxopyrimidine (R05048, EC 3.5.4.16). Catalysed by GTP cyclohydrolase IB: THI_1795, THI_2901.
(4) 2,5-Diamino-6-(5'-triphosphoryl-3',4'-trihydroxy-2'-oxopentyl)-amino-4-oxopyrimidine => 7,8-Dihydroneopterin 3'-triphosphate. 7,8-Dihydroneopterin 3'-triphosphate + H2O <=> 2,5-Diamino-6-(5'-triphosphoryl-3',4'-trihydroxy-2'-oxopentyl)-amino-4-oxopyrimidine (R04639, EC 3.5.4.16). Catalysed by GTP cyclohydrolase IB: THI_1795, THI_2901.
(5) 7,8-Dihydroneopterin 3'-triphosphate => Dihydroneopterin phosphate. 7,8-Dihydroneopterin 3'-triphosphate + H2O <=> Dihydroneopterin phosphate + Diphosphate (R04638, EC 3.6.1.67). Catalysed by dihydroneopterin triphosphate diphosphatase: THI_3376.
(6) Dihydroneopterin phosphate => 7,8-Dihydroneopterin. Reaction R04621. No gene is listed for this step.
  Alternative to steps 5-6: 7,8-Dihydroneopterin 3'-triphosphate => 7,8-Dihydroneopterin. 7,8-Dihydroneopterin 3'-triphosphate + 3 H2O <=> 7,8-Dihydroneopterin + 3 Orthophosphate (R04620, EC 3.1.3.1). Catalysed by alkaline phosphatase D: THI_1225.
(7) 7,8-Dihydroneopterin => 6-(Hydroxymethyl)-7,8-dihydropterin. 7,8-Dihydroneopterin <=> Glycolaldehyde + 6-(Hydroxymethyl)-7,8-dihydropterin (R03504, EC 4.1.2.25). Catalysed by 7,8-dihydroneopterin aldolase/epimerase/oxygenase: THI_3398.
(8) 6-(Hydroxymethyl)-7,8-dihydropterin => 6-Hydroxymethyl-7,8-dihydropterin diphosphate. ATP + 6-(Hydroxymethyl)-7,8-dihydropterin <=> AMP + 6-Hydroxymethyl-7,8-dihydropterin diphosphate (R03503, EC 2.7.6.3). Catalysed by 2-amino-4-hydroxy-6-hydroxymethyldihydropteridine diphosphokinase: folK (THI_1282).
(9) From the product of step 7: 6-(Hydroxymethyl)-7,8-dihydropterin => Dihydropteroate. 6-(Hydroxymethyl)-7,8-dihydropterin + 4-Aminobenzoate <=> Dihydropteroate + H2O (R03066, EC 2.5.1.15). Catalysed by dihydropteroate synthase: folP (THI_2146).
(10) From the product of step 8: 6-Hydroxymethyl-7,8-dihydropterin diphosphate => Dihydropteroate. 6-Hydroxymethyl-7,8-dihydropterin diphosphate + 4-Aminobenzoate <=> Diphosphate + Dihydropteroate (R03067, EC 2.5.1.15). Catalysed by dihydropteroate synthase: folP.
(11) Dihydropteroate => Dihydrofolate. ATP + Dihydropteroate + L-Glutamate <=> ADP + Orthophosphate + Dihydrofolate (R02237, EC 6.3.2.12, 6.3.2.17). Catalysed by dihydrofolate synthase / folylpolyglutamate synthase: folC (THI_2696).
(12) Dihydrofolate <=> Tetrahydrofolate. Tetrahydrofolate + NAD+ <=> Dihydrofolate + NADH + H+ (R00936, EC 1.5.1.3). Catalysed by dihydrofolate reductase: dhfrIII (THI_1751). Alternatively: Tetrahydrofolate + NADP+ <=> Dihydrofolate + NADPH + H+ (R00939, EC 1.5.1.3). Catalysed by dihydrofolate reductase: dhfrIII.

Reaction sequence 2
(1) GTP => (8S)-3',8-Cyclo-7,8-dihydroguanosine 5'-triphosphate. GTP + S-Adenosyl-L-methionine + Reduced acceptor <=> (8S)-3',8-Cyclo-7,8-dihydroguanosine 5'-triphosphate + 5'-Deoxyadenosine + L-Methionine + Acceptor (R09394, EC 4.1.99.22). Catalysed by GTP 3',8-cyclase: moaA1 (THI_2086), moaA2 (THI_3155).
(2) (8S)-3',8-Cyclo-7,8-dihydroguanosine 5'-triphosphate => Precursor Z. (8S)-3',8-Cyclo-7,8-dihydroguanosine 5'-triphosphate + H2O <=> Precursor Z + Diphosphate (R11372, EC 4.6.1.17). Catalysed by cyclic pyranopterin monophosphate synthase: moaC (THI_3231).
(3) Precursor Z => Molybdopterin. Precursor Z + 2 Thiocarboxy-[sulfur-carrier protein] <=> Molybdopterin + 2 Sulfur-carrier protein (R09395, EC 2.8.1.12). Catalysed by molybdopterin synthase catalytic subunit: moaE (THI_2437).
(4) Molybdopterin => Adenylated molybdopterin. ATP + Molybdopterin <=> Diphosphate + Adenylated molybdopterin (R09726, EC 2.7.7.75). Catalysed by molybdopterin adenylyltransferase: mog (THI_2500).
(5) Adenylated molybdopterin => Molybdoenzyme molybdenum cofactor. Adenylated molybdopterin + Molybdate <=> Molybdoenzyme molybdenum cofactor + AMP + H2O (R09735, EC 2.10.1.1). Catalysed by molybdopterin molybdotransferase: moeA1 (THI_1179), THI_2439, moeA2 (THI_3154).

Further reactions
  GTP => 2,5-Diamino-6-(5-phospho-D-ribosylamino)pyrimidin-4(3H)-one. GTP + 4 H2O <=> Formate + 2,5-Diamino-6-(5-phospho-D-ribosylamino)pyrimidin-4(3H)-one + 2 Orthophosphate (R00425, EC 3.5.4.25). Catalysed by 3,4-dihydroxy 2-butanone 4-phosphate synthase / GTP cyclohydrolase II: ribAB (THI_2819).
  7-Cyano-7-carbaguanine => 7-Aminomethyl-7-carbaguanine. 7-Aminomethyl-7-carbaguanine + 2 NADP+ <=> 7-Cyano-7-carbaguanine + 2 NADPH + 2 H+ (R07605, EC 1.7.1.13). Catalysed by 7-cyano-7-deazaguanine reductase: THI_2287.
  7,8-Dihydroneopterin => 7,8-Dihydroxanthopterin. 7,8-Dihydroneopterin + Oxygen <=> 7,8-Dihydroxanthopterin + Formate + Glycolaldehyde (R11037, EC 1.13.11.81). Catalysed by 7,8-dihydroneopterin aldolase/epimerase/oxygenase: THI_3398.
  7,8-Dihydroneopterin <=> 7,8-Dihydromonapterin (R11073, EC 5.1.99.8). Catalysed by 7,8-dihydroneopterin aldolase/epimerase/oxygenase: THI_3398.
  Dihydrofolate <=> Folate. Dihydrofolate + NAD+ <=> Folate + NADH + H+ (R02235, EC 1.5.1.3). Catalysed by dihydrofolate reductase: dhfrIII.
  Folate => Tetrahydrofolate. Tetrahydrofolate + 2 NAD+ <=> Folate + 2 NADH + 2 H+ (R00937, EC 1.5.1.3). Catalysed by dihydrofolate reductase: dhfrIII.
  Tetrahydrofolate <=> THF-L-glutamate. ATP + Tetrahydrofolate + L-Glutamate <=> ADP + Orthophosphate + THF-L-glutamate (R00942, EC 6.3.2.17). Catalysed by dihydrofolate synthase / folylpolyglutamate synthase: folC.
  Folate => Tetrahydrofolate. Tetrahydrofolate + 2 NADP+ <=> Folate + 2 NADPH + 2 H+ (R00940, EC 1.5.1.3). Catalysed by dihydrofolate reductase: dhfrIII.
  Dihydrofolate <=> Folate. Dihydrofolate + NADP+ <=> Folate + NADPH + H+ (R02236, EC 1.5.1.3). Catalysed by dihydrofolate reductase: dhfrIII.
  Tetrahydrobiopterin => 4a-Hydroxytetrahydrobiopterin. L-Phenylalanine + Tetrahydrobiopterin + Oxygen <=> L-Tyrosine + 4a-Hydroxytetrahydrobiopterin (R07211, EC 1.14.16.1). Catalysed by phenylalanine-4-hydroxylase: phhA (THI_1261).
  4a-Hydroxytetrahydrobiopterin => Dihydrobiopterin. 4a-Hydroxytetrahydrobiopterin <=> Dihydrobiopterin + H2O (R04734, EC 4.2.1.96). Catalysed by 4a-hydroxytetrahydrobiopterin dehydratase: THI_0146, THI_1191.
  7,8-Dihydrobiopterin => Tetrahydrobiopterin. Tetrahydrobiopterin + NADP+ <=> 7,8-Dihydrobiopterin + NADPH + H+ (R11765, EC 1.5.1.3). Catalysed by dihydrofolate reductase: dhfrIII.
  Molybdoenzyme molybdenum cofactor => Guanylyl molybdenum cofactor. Molybdoenzyme molybdenum cofactor + GTP <=> Guanylyl molybdenum cofactor + Diphosphate (R11581, EC 2.7.7.77). Catalysed by molybdenum cofactor guanylyltransferase: THI_1180.
  Chorismate => 4-Amino-4-deoxychorismate. Chorismate + L-Glutamine <=> 4-Amino-4-deoxychorismate + L-Glutamate (R01716, EC 2.6.1.85). Catalysed by para-aminobenzoate synthetase / 4-amino-4-deoxychorismate lyase: THI_1163.
  4-Amino-4-deoxychorismate => 4-Aminobenzoate. 4-Amino-4-deoxychorismate <=> 4-Aminobenzoate + Pyruvate (R05553, EC 4.1.3.38). Catalysed by para-aminobenzoate synthetase / 4-amino-4-deoxychorismate lyase: THI_1163.
  THF-polyglutamate <=> THF-polyglutamate. ATP + THF-polyglutamate(n) + L-Glutamate <=> ADP + Orthophosphate + THF-polyglutamate(n+1) (R04241, EC 6.3.2.17). Catalysed by dihydrofolate synthase / folylpolyglutamate synthase: folC.

This pathway is Folate biosynthesis - Thiomonas arsenitoxydans.
KEGG pathway thi00790
Class: Metabolism > Metabolism of cofactors and vitamins

Modules complete in this genome
  Tetrahydrofolate biosynthesis, GTP => THF (M00126)
  Molybdenum cofactor biosynthesis, GTP => molybdenum cofactor (M00880)
